Organism: Glutamicibacter soli. Proteins placed by automatic annotation (unreviewed entries).

Other members. Genes: lspA (C1H84_02605, A0A365YQH6)

Pathway: lipoprotein biosynthesis (signal peptide cleavage) (protein modification) in Glutamicibacter soli.
